Phosphatidylglycerol biosynthesis in Poecilia mexicana

Class: Phospholipid metabolism. Proteins placed by automatic annotation (unreviewed entries).

Sub-pathway: phosphatidylglycerol from CDP-diacylglycerol
Step 1 of 2: CDP-diacylglycerol--glycerol-3-phosphate 1-phosphatidyltransferase (EC 2.7.8.5). Genes: ENSPMEG00000009016.1 (A0A3B3WXA9)
  a CDP-1,2-diacyl-sn-glycerol + sn-glycerol 3-phosphate = a 1,2-diacyl-sn-glycero-3-phospho-(1'-sn-glycero-3'-phosphate) + CMP + H(+) [RHEA:12593]
